glutathionuria disease pathway
Ictidomys tridecemlineatus, Rat Genome Database Pathway Ontology annotations

An inherited condition resulting from alterations in glutathione metabolism.

Identifier: PW:0002562
Synonyms: gamma-glutamyltransferase deficiency pathway; gamma-glutamyltranspeptidase deficiency pathway
Parent terms: is a inborn error of amino acid metabolism pathway
Evidence codes: ISO sequence orthology

Genes annotated directly: ISO from SMPDB (11):
Anpep Gsto2 Ggct Gss Casp7 Oplah Gclm Ggt6 Gpx1 Gsr Gclc
